EMBL GEMs Granulicella tundricola MP5ACTX9: Valine, leucine, and isoleucine metabolism
Organism: Granulicella tundricola MP5ACTX9
18 reactions and 16 genes.
The model file names no subsystems; reactions are grouped by the subsystem or pathway that their identifiers have in BiGG, VMH, KEGG or MetaCyc, so a group may be only a fragment of its pathway.

reaction | equation | compartment | EC | gene rule | PMID
3-hydroxyisobutyryl-CoA hydrolase | H2O + (S)-3-Hydroxyisobutyryl-CoA -> CoA + H+ + 3-Hydroxy-2-methylpropanoate | cytosol | 3.1.2.4 | - | -
3-hydroxyisobutyrate dehydrogenase | NAD+ + 3-Hydroxy-2-methylpropanoate -> H+ + NADH + (S)-Methylmalonate semialdehyde | cytosol | 1.1.1.35 | - | -
Acetolactate synthase | H+ + 2 Pyruvate -> (S)-2-Acetolactate + CO2 | cytosol | 2.2.1.6 | (WP_013578593.1 and WP_013581105.1) or (WP_013581102.1 and WP_013581105.1) | -
Ketol-acid reductoisomerase (2,3-dihydroxy-3-methylbutanoate) | (R)-2,3-Dihydroxy-3-methylbutanoate + NADP+ <-> (S)-2-Acetolactate + H+ + NADPH | cytosol | 1.1.1.86 | WP_013581106.1 | -
Acyl CoA dehydrogenase  isobutyryl CoA | O2 + 2 Isobutyryl-CoA -> 2 H2O + 2 2-Methylprop-2-enoyl-CoA | cytosol | 1.3.99.2 | WP_013580501.1 or WP_013580814.1 | -
Dihydroxy-acid dehydratase (2,3-dihydroxy-3-methylbutanoate) | (R)-2,3-Dihydroxy-3-methylbutanoate -> 3-Methyl-2-oxobutanoate + H2O | cytosol | 4.2.1.9 | WP_013580510.1 or WP_013581101.1 | -
2-isopropylmalate synthase | 3-Methyl-2-oxobutanoate + Acetyl-CoA + H2O -> 3-Carboxy-3-hydroxy-4-methylpentanoate + CoA + H+ | cytosol | 2.3.3.13 | WP_013581094.1 | -
2-isopropylmalate hydratase | 2-Isopropylmaleate + H2O <-> 3-Carboxy-3-hydroxy-4-methylpentanoate | cytosol | 4.2.1.33 | WP_013581098.1 or (WP_013581098.1 and WP_013581099.1) | -
Valine transaminase | 2-Oxoglutarate + L-Valine <-> 3-Methyl-2-oxobutanoate + L-Glutamate | cytosol | 2.6.1.6 | WP_013581574.1 | -
Isoleucine transaminase | 2-Oxoglutarate + L-Isoleucine <-> (S)-3-Methyl-2-oxopentanoate + L-Glutamate | cytosol | 2.6.1.42 | WP_013581574.1 | -
Leucine transaminase (irreversible) | 4-Methyl-2-oxopentanoate + L-Glutamate -> 2-Oxoglutarate + L-Leucine | cytosol | 2.6.1.67 | WP_013581574.1 | -
3-isopropylmalate dehydrogenase | 3-Carboxy-2-hydroxy-4-methylpentanoate + NAD+ -> 3-Carboxy-4-methyl-2-oxopentanoate + H+ + NADH | cytosol | 1.1.1.85 | WP_013581095.1 | -
2-Oxo-4-methyl-3-carboxypentanoate decarboxylation | 3-Carboxy-4-methyl-2-oxopentanoate + H+ -> 4-Methyl-2-oxopentanoate + CO2 | cytosol | 1.1.1.85 | none (spontaneous) | -
3-isopropylmalate dehydratase | 3-Carboxy-2-hydroxy-4-methylpentanoate <-> 2-Isopropylmaleate + H2O | cytosol | 4.2.1.33 | WP_013581098.1 or (WP_013581098.1 and WP_013581099.1) | -
L-threonine deaminase | L-Threonine -> 2-Oxobutanoate + Ammonium | cytosol | 4.3.1.19 | WP_013578790.1 or WP_013579405.1 or WP_013581334.1 | -
2-aceto-2-hydroxybutanoate synthase | 2-Oxobutanoate + H+ + Pyruvate -> (S)-2-Aceto-2-hydroxybutanoate + CO2 | cytosol | 2.2.1.6 | (WP_013578593.1 and WP_013581105.1) or (WP_013581102.1 and WP_013581105.1) | -
Ketol-acid reductoisomerase (2-Acetolactate) | (S)-2-Aceto-2-hydroxybutanoate + H+ + NADPH <-> (R)-2,3-Dihydroxy-3-methylpentanoate + NADP+ | cytosol | 1.1.1.86 | WP_013581106.1 | -
Dihydroxy-acid dehydratase (2,3-dihydroxy-3-methylpentanoate) | (R)-2,3-Dihydroxy-3-methylpentanoate -> (S)-3-Methyl-2-oxopentanoate + H2O | cytosol | 4.2.1.9 | WP_013580510.1 or WP_013581101.1 | -